SapurV1A.0246s0200 targets
Salix purpurea, PlantRegMap

Method: promoter scan with the factor's binding motif, no further support

Genes with the motif in their promoter (206):
SapurV1A.0001s0140, SapurV1A.0001s0960, SapurV1A.0002s0520, SapurV1A.0003s0370, SapurV1A.0004s0800, SapurV1A.0004s1310, SapurV1A.0005s0750, SapurV1A.0006s0150, SapurV1A.0006s0600, SapurV1A.0007s0670, SapurV1A.0007s0700, SapurV1A.0008s1140, SapurV1A.0009s1250, SapurV1A.0011s0130, SapurV1A.0013s0370, SapurV1A.0014s0120, SapurV1A.0014s0410, SapurV1A.0014s1110, SapurV1A.0015s0750, SapurV1A.0016s0280, SapurV1A.0016s1020, SapurV1A.0017s0460, SapurV1A.0017s1090, SapurV1A.0020s0030, SapurV1A.0020s0610,
SapurV1A.0021s0200, SapurV1A.0021s0960, SapurV1A.0028s0280, SapurV1A.0029s0130, SapurV1A.0031s0360, SapurV1A.0035s0800, SapurV1A.0039s0600, SapurV1A.0042s0020, SapurV1A.0042s0440, SapurV1A.0052s0030, SapurV1A.0054s0410, SapurV1A.0057s0070, SapurV1A.0064s0250, SapurV1A.0065s0710, SapurV1A.0097s0110, SapurV1A.0098s0180, SapurV1A.0101s0170, SapurV1A.0106s0100, SapurV1A.0110s0450, SapurV1A.0117s0490, SapurV1A.0124s0260, SapurV1A.0129s0390, SapurV1A.0131s0040, SapurV1A.0133s0110, SapurV1A.0133s0370,
SapurV1A.0142s0040, SapurV1A.0146s0220, SapurV1A.0151s0230, SapurV1A.0152s0320, SapurV1A.0154s0110, SapurV1A.0155s0150, SapurV1A.0155s0190, SapurV1A.0157s0150, SapurV1A.0158s0140, SapurV1A.0158s0500, SapurV1A.0159s0110, SapurV1A.0165s0070, SapurV1A.0166s0370, SapurV1A.0167s0100, SapurV1A.0188s0410, SapurV1A.0189s0260, SapurV1A.0191s0380, SapurV1A.0192s0030, SapurV1A.0206s0140, SapurV1A.0214s0180, SapurV1A.0219s0170, SapurV1A.0219s0210, SapurV1A.0228s0370, SapurV1A.0237s0300, SapurV1A.0237s0430,
SapurV1A.0241s0240, SapurV1A.0245s0120, SapurV1A.0248s0080, SapurV1A.0254s0220, SapurV1A.0258s0130, SapurV1A.0267s0250, SapurV1A.0278s0040, SapurV1A.0285s0080, SapurV1A.0293s0010, SapurV1A.0301s0160, SapurV1A.0305s0110, SapurV1A.0321s0370, SapurV1A.0322s0100, SapurV1A.0326s0320, SapurV1A.0333s0120, SapurV1A.0337s0110, SapurV1A.0339s0140, SapurV1A.0344s0120, SapurV1A.0347s0100, SapurV1A.0357s0060, SapurV1A.0360s0090, SapurV1A.0364s0290, SapurV1A.0367s0360, SapurV1A.0374s0010, SapurV1A.0375s0190,
SapurV1A.0382s0230, SapurV1A.0386s0240, SapurV1A.0389s0260, SapurV1A.0401s0020, SapurV1A.0407s0230, SapurV1A.0424s0200, SapurV1A.0425s0010, SapurV1A.0433s0220, SapurV1A.0439s0110, SapurV1A.0441s0050, SapurV1A.0441s0090, SapurV1A.0453s0200, SapurV1A.0460s0230, SapurV1A.0480s0020, SapurV1A.0491s0050, SapurV1A.0491s0060, SapurV1A.0491s0110, SapurV1A.0504s0060, SapurV1A.0527s0060, SapurV1A.0531s0170, SapurV1A.0542s0230, SapurV1A.0557s0140, SapurV1A.0561s0090, SapurV1A.0601s0230, SapurV1A.0602s0010,
SapurV1A.0611s0100, SapurV1A.0617s0030, SapurV1A.0618s0160, SapurV1A.0645s0100, SapurV1A.0651s0120, SapurV1A.0656s0130, SapurV1A.0656s0200, SapurV1A.0673s0090, SapurV1A.0702s0020, SapurV1A.0721s0090, SapurV1A.0723s0070, SapurV1A.0728s0040, SapurV1A.0736s0180, SapurV1A.0750s0140, SapurV1A.0751s0200, SapurV1A.0768s0010, SapurV1A.0779s0060, SapurV1A.0802s0220, SapurV1A.0807s0080, SapurV1A.0853s0010, SapurV1A.0863s0070, SapurV1A.0886s0040, SapurV1A.0887s0090, SapurV1A.0896s0090, SapurV1A.0924s0160,
SapurV1A.0941s0050, SapurV1A.0970s0030, SapurV1A.0981s0050, SapurV1A.1026s0120, SapurV1A.1030s0070, SapurV1A.1031s0010, SapurV1A.1040s0070, SapurV1A.1042s0020, SapurV1A.1072s0010, SapurV1A.1077s0030, SapurV1A.1080s0030, SapurV1A.1105s0110, SapurV1A.1130s0060, SapurV1A.1170s0010, SapurV1A.1173s0040, SapurV1A.1198s0020, SapurV1A.1241s0030, SapurV1A.1280s0020, SapurV1A.1305s0030, SapurV1A.1305s0060, SapurV1A.1409s0010, SapurV1A.1412s0050, SapurV1A.1422s0010, SapurV1A.1422s0050, SapurV1A.1427s0010,
SapurV1A.1427s0040, SapurV1A.1427s0050, SapurV1A.1445s0030, SapurV1A.1502s0010, SapurV1A.1555s0090, SapurV1A.1622s0040, SapurV1A.1778s0010, SapurV1A.1839s0060, SapurV1A.1885s0020, SapurV1A.2028s0060, SapurV1A.2050s0050, SapurV1A.2056s0010, SapurV1A.2077s0030, SapurV1A.2293s0020, SapurV1A.2298s0020, SapurV1A.2443s0010, SapurV1A.2596s0010, SapurV1A.2629s0050, SapurV1A.2692s0010, SapurV1A.2866s0010, SapurV1A.3061s0020, SapurV1A.3359s0010, SapurV1A.4333s0020, SapurV1A.4985s0010, SapurV1A.5212s0010,
SapurV1A.5271s0020, SapurV1A.5371s0010, SapurV1A.6246s0010, SapurV1A.6400s0010, SapurV1A.6745s0010, SapurV1A.6795s0010
